Pathway: Glycerolipid metabolism - Fimbriimonas ginsengisoli
KEGG pathway fgi00561
Organism: Fimbriimonas ginsengisoli (Prokaryotes > Bacteria > Armatimonadota > Fimbriimonas)
Projected from a reference pathway through KEGG orthologs, so not all of it need apply to this organism.
Class: Metabolism > Lipid metabolism

[Reactions]
1-Acyl-sn-glycerol 3-phosphate => Phosphatidate. Phosphatidate + CoA <=> 1-Acyl-sn-glycerol 3-phosphate + Acyl-CoA (R02241, EC 2.3.1.51). Catalysed by 1-acyl-sn-glycerol-3-phosphate acyltransferase: OP10G_2192, OP10G_0919.
Glycerol => sn-Glycerol 3-phosphate. ATP + Glycerol <=> ADP + sn-Glycerol 3-phosphate (R00847, EC 2.7.1.30). Catalysed by glycerol kinase: OP10G_0201.
Acyl phosphate + sn-Glycerol 3-phosphate => 1-Acyl-sn-glycerol 3-phosphate. Acyl phosphate + sn-Glycerol 3-phosphate <=> 1-Acyl-sn-glycerol 3-phosphate + Orthophosphate (R12241, EC 2.3.1.275). Catalysed by acyl phosphate:glycerol-3-phosphate acyltransferase: OP10G_3337.
1,2-Diacyl-sn-glycerol => Phosphatidate. ATP + 1,2-Diacyl-sn-glycerol <=> ADP + Phosphatidate (R02240, EC 2.7.1.107). Catalysed by diacylglycerol kinase (ATP): OP10G_0192.
Digalactosyl-diacylglycerol => 1,2-Diacyl-3-beta-D-galactosyl-sn-glycerol. Digalactosyl-diacylglycerol + H2O <=> 1,2-Diacyl-3-beta-D-galactosyl-sn-glycerol + D-Galactose (R04470, EC 3.2.1.22). Catalysed by alpha-galactosidase: OP10G_0046; alpha-galactosidase: OP10G_0375, OP10G_2050, OP10G_1040.
1,2-Diacyl-sn-glycerol => 1,2-Diacyl-3-alpha-D-glucosyl-sn-glycerol. UDP-glucose + 1,2-Diacyl-sn-glycerol <=> UDP + 1,2-Diacyl-3-alpha-D-glucosyl-sn-glycerol (R10850, EC 2.4.1.337). Catalysed by 1,2-diacylglycerol 3-alpha-glucosyltransferase: OP10G_2850.
D-Glyceraldehyde <=> D-Glycerate. D-Glyceraldehyde + NAD+ + H2O <=> D-Glycerate + NADH + H+ (R01752, EC 1.2.1.3). Catalysed by aldehyde dehydrogenase (NAD+): OP10G_1997, OP10G_4534.
D-Glycerate => 2-Phospho-D-glycerate. D-Glycerate + ATP <=> 2-Phospho-D-glycerate + ADP (R08572, EC 2.7.1.165). Catalysed by glycerate 2-kinase: OP10G_3674.
Glycerol <=> D-Glyceraldehyde. Glycerol + NADP+ <=> D-Glyceraldehyde + NADPH + H+ (R01041, EC 1.1.1.2). Catalysed by alcohol dehydrogenase (NADP+): OP10G_2647.
Acyl-[acyl-carrier protein] => Acyl phosphate. Acyl-[acyl-carrier protein] + Orthophosphate <=> Acyl phosphate + Acyl-carrier protein (R12240, EC 2.3.1.274). Catalysed by phosphate acyltransferase: OP10G_1442.
